A KEGG organism pathway
Organism: Elizabethkingia bruuniana (Prokaryotes > Bacteria > Bacteroidota > Elizabethkingia)
Genes are placed on KEGG's reference pathway by orthology. The organism may not use every step.

## Genes
  AYC65_00585: UDP-phosphate alpha-N-acetylglucosaminyltransferase [K02851; EC 2.7.8.33, 2.7.8.35]

Name of this pathway: O-Antigen repeat unit biosynthesis - Elizabethkingia bruuniana
KEGG pathway egm00542
Class: Metabolism > Glycan biosynthesis and metabolism

O-antigen is a repetitive glycan polymer synthesized as the most variable part in the lipopolysaccharide (LPS) biosynthesis (map00541). Structural diversity of O-antigen repeat units results from genetic diversity as summarized here for completely sequenced Escherichia coli genomes, many of which are for pathogenic strains.
